MMR (Mouse-GEM): Acyl-CoA hydrolysis
Organism: Mus musculus
64 reactions and 8 genes.

1. HMR_0154, EC 3.1.2.2
   H2O + propanoyl-CoA -> CoA + propanoate  (cytosol)
   Genes: Acot2 or Acot3 or Acot4 or Acot6 or Acot7 or Acot9 or Baat

2. HMR_0189, EC 3.1.2.2
   H2O + lauroyl-CoA -> CoA + lauric acid  (cytosol)
   Genes: Acot2 or Acot3 or Acot4 or Acot6 or Acot7 or Baat

3. Palmitoyl Coenzyme A Hydrolase, EC 3.1.2.2
   H2O + tridecanoyl-CoA -> CoA + tridecylic acid  (cytosol)
   Genes: Acot2 or Acot3 or Acot4 or Acot6 or Acot7 or Baat

4. HMR_0197, EC 3.1.2.2
   H2O + myristoyl-CoA -> CoA + myristic acid  (cytosol)
   Genes: Acot2 or Acot3 or Acot4 or Acot6 or Acot7 or Baat

5. Palmitoyl Coenzyme A Hydrolase, EC 3.1.2.2
   (9E)-tetradecenoyl-CoA + H2O -> (9E)-tetradecenoic acid + CoA  (cytosol)
   Genes: Acot2 or Acot3 or Acot4 or Acot6 or Acot7 or Baat

6. Palmitoyl Coenzyme A Hydrolase, EC 3.1.2.2
   (7Z)-tetradecenoyl-CoA + H2O -> (7Z)-tetradecenoic acid + CoA  (cytosol)
   Genes: Acot2 or Acot3 or Acot4 or Acot6 or Acot7 or Baat

7. Palmitoyl Coenzyme A Hydrolase, EC 3.1.2.2
   5-tetradecenoyl-CoA + H2O -> CoA + physeteric acid  (cytosol)
   Genes: Acot2 or Acot3 or Acot4 or Acot6 or Acot7 or Baat

8. Palmitoyl Coenzyme A Hydrolase, EC 3.1.2.2
   H2O + pentadecanoyl-CoA -> CoA + pentadecylic acid  (cytosol)
   Genes: Acot2 or Acot3 or Acot4 or Acot6 or Acot7 or Baat

9. HMR_0223, EC 3.1.2.2
   H2O + palmitoyl-CoA -> CoA + palmitate  (cytosol)
   Genes: Acot2 or Acot3 or Acot4 or Acot6 or Acot7 or Baat

10. HMR_0230, EC 3.1.2.2
   H2O + palmitoleoyl-CoA -> CoA + palmitolate  (cytosol)
   Genes: Acot2 or Acot3 or Acot4 or Acot6 or Acot7 or Baat

11. Palmitoyl Coenzyme A Hydrolase, EC 3.1.2.2
   7-hexadecenoyl-CoA + H2O -> 7-palmitoleic acid + CoA  (cytosol)
   Genes: Acot2 or Acot3 or Acot4 or Acot6 or Acot7 or Baat

12. Palmitoyl Coenzyme A Hydrolase, EC 3.1.2.2
   H2O + heptadecanoyl-CoA -> CoA + margaric acid  (cytosol)
   Genes: Acot2 or Acot3 or Acot4 or Acot6 or Acot7 or Baat

13. Palmitoyl Coenzyme A Hydrolase, EC 3.1.2.2
   (10Z)-heptadecenoyl-CoA + H2O -> (10Z)-heptadecenoic acid + CoA  (cytosol)
   Genes: Acot2 or Acot3 or Acot4 or Acot6 or Acot7 or Baat

14. Palmitoyl Coenzyme A Hydrolase, EC 3.1.2.2
   9-heptadecenoyl-CoA + H2O -> 9-heptadecylenic acid + CoA  (cytosol)
   Genes: Acot2 or Acot3 or Acot4 or Acot6 or Acot7 or Baat

15. HMR_0250, EC 3.1.2.2
   H2O + stearoyl-CoA -> CoA + stearate  (cytosol)
   Genes: Acot2 or Acot3 or Acot4 or Acot6 or Acot7 or Baat

16. Palmitoyl Coenzyme A Hydrolase, EC 3.1.2.2
   (13Z)-octadecenoyl-CoA + H2O -> (13Z)-octadecenoic acid + CoA  (cytosol)
   Genes: Acot2 or Acot3 or Acot4 or Acot6 or Acot7 or Baat

17. Palmitoyl Coenzyme A Hydrolase, EC 3.1.2.2
   cis-vaccenoyl-CoA + H2O -> cis-vaccenic acid + CoA  (cytosol)
   Genes: Acot2 or Acot3 or Acot4 or Acot6 or Acot7 or Baat

18. HMR_0264, EC 3.1.2.2
   H2O + oleoyl-CoA -> CoA + oleate  (cytosol)
   Genes: Acot2 or Acot3 or Acot4 or Acot6 or Acot7 or Baat

19. Palmitoyl Coenzyme A Hydrolase, EC 3.1.2.2
   (9E)-octadecenoyl-CoA + H2O -> CoA + elaidate  (cytosol)
   Genes: Acot2 or Acot3 or Acot4 or Acot6 or Acot7 or Baat

20. Palmitoyl Coenzyme A Hydrolase, EC 3.1.2.2
   (7Z)-octadecenoyl-CoA + H2O -> (7Z)-octadecenoic acid + CoA  (cytosol)
   Genes: Acot2 or Acot3 or Acot4 or Acot6 or Acot7 or Baat

21. Palmitoyl Coenzyme A Hydrolase, EC 3.1.2.2
   (6Z,9Z)-octadecadienoyl-CoA + H2O -> (6Z,9Z)-octadecadienoic acid + CoA  (cytosol)
   Genes: Acot2 or Acot3 or Acot4 or Acot6 or Acot7 or Baat

22. Palmitoyl Coenzyme A Hydrolase, EC 3.1.2.2
   H2O + nonadecanoyl-CoA -> CoA + nonadecylic acid  (cytosol)
   Genes: Acot2 or Acot3 or Acot4 or Acot6 or Acot7 or Baat

23. HMR_0284, EC 3.1.2.2
   eicosanoyl-CoA + H2O -> CoA + eicosanoate  (cytosol)
   Genes: Acot2 or Acot3 or Acot4 or Acot6 or Acot7 or Baat

24. Palmitoyl Coenzyme A Hydrolase, EC 3.1.2.2
   (13Z)-eicosenoyl-CoA + H2O -> (13Z)-eicosenoic acid + CoA  (cytosol)
   Genes: Acot2 or Acot3 or Acot4 or Acot6 or Acot7 or Baat

25. HMR_0294, EC 3.1.2.2
   (11Z)-eicosenoyl-CoA + H2O -> cis-gondoic acid + CoA  (cytosol)
   Genes: Acot2 or Acot3 or Acot4 or Acot6 or Acot7 or Baat

26. Palmitoyl Coenzyme A Hydrolase, EC 3.1.2.2
   9-eicosenoyl-CoA + H2O -> 9-eicosenoic acid + CoA  (cytosol)
   Genes: Acot2 or Acot3 or Acot4 or Acot6 or Acot7 or Baat

27. Palmitoyl Coenzyme A Hydrolase, EC 3.1.2.2
   (8Z,11Z)-eicosadienoyl-CoA + H2O -> 8,11-eicosadienoic acid + CoA  (cytosol)
   Genes: Acot2 or Acot3 or Acot4 or Acot6 or Acot7 or Baat

28. Palmitoyl Coenzyme A Hydrolase, EC 3.1.2.2
   (5Z,8Z,11Z)-eicosatrienoyl-CoA + H2O -> CoA + mead acid  (cytosol)
   Genes: Acot2 or Acot3 or Acot4 or Acot6 or Acot7 or Baat

29. Palmitoyl Coenzyme A Hydrolase, EC 3.1.2.2
   H2O + heneicosanoyl-CoA -> CoA + henicosanoic acid  (cytosol)
   Genes: Acot2 or Acot3 or Acot4 or Acot6 or Acot7 or Baat

30. HMR_0314, EC 3.1.2.2
   docosanoyl-CoA + H2O -> behenic acid + CoA  (cytosol)
   Genes: Acot2 or Acot3 or Acot4 or Acot6 or Acot7 or Baat

31. HMR_0320, EC 3.1.2.2
   (13Z)-docosenoyl-CoA + H2O -> cis-erucic acid + CoA  (cytosol)
   Genes: Acot2 or Acot3 or Acot4 or Acot6 or Acot7 or Baat

32. Palmitoyl Coenzyme A Hydrolase, EC 3.1.2.2
   (11Z)-docosenoyl-CoA + H2O -> cis-cetoleic acid + CoA  (cytosol)
   Genes: Acot2 or Acot3 or Acot4 or Acot6 or Acot7 or Baat

33. Palmitoyl Coenzyme A Hydrolase, EC 3.1.2.2
   H2O + tricosanoyl-CoA -> CoA + tricosanoic acid  (cytosol)
   Genes: Acot2 or Acot3 or Acot4 or Acot6 or Acot7 or Baat

34. HMR_0332, EC 3.1.2.2
   H2O + tetracosanoyl-CoA -> CoA + lignocerate  (cytosol)
   Genes: Acot2 or Acot3 or Acot4 or Acot6 or Acot7 or Baat

35. HMR_0338, EC 3.1.2.2
   (15Z)-tetracosenoyl-CoA + H2O -> CoA + nervonic acid  (cytosol)
   Genes: Acot2 or Acot3 or Acot4 or Acot6 or Acot7 or Baat

36. HMR_0342, EC 3.1.2.2
   H2O + hexacosanoyl-CoA -> cerotic acid + CoA  (cytosol)
   Genes: Acot2 or Acot3 or Acot4 or Acot6 or Acot7 or Baat

37. Palmitoyl Coenzyme A Hydrolase, EC 3.1.2.2
   H2O + hexacosenoyl-CoA -> CoA + ximenic acid  (cytosol)
   Genes: Acot2 or Acot3 or Acot4 or Acot6 or Acot7 or Baat

38. HMR_0350, EC 3.1.2.2
   H2O + linolenoyl-CoA -> CoA + linolenate  (cytosol)
   Genes: Acot2 or Acot3 or Acot4 or Acot6 or Acot7 or Baat

39. Palmitoyl Coenzyme A Hydrolase, EC 3.1.2.2
   (6Z,9Z,12Z,15Z)-octadecatetraenoyl-CoA + H2O -> CoA + stearidonic acid  (cytosol)
   Genes: Acot2 or Acot3 or Acot4 or Acot6 or Acot7 or Baat

40. Palmitoyl Coenzyme A Hydrolase, EC 3.1.2.2
   (8Z,11Z,14Z,17Z)-eicosatetraenoyl-CoA + H2O -> CoA + omega-3-arachidonic acid  (cytosol)
   Genes: Acot2 or Acot3 or Acot4 or Acot6 or Acot7 or Baat

41. Palmitoyl Coenzyme A Hydrolase, EC 3.1.2.2
   (5Z,8Z,11Z,14Z,17Z)-eicosapentaenoyl-CoA + H2O -> CoA + EPA  (cytosol)
   Genes: Acot2 or Acot3 or Acot4 or Acot6 or Acot7 or Baat

42. Palmitoyl Coenzyme A Hydrolase, EC 3.1.2.2
   (7Z,10Z,13Z,16Z,19Z)-docosapentaenoyl-CoA + H2O -> CoA + DPA  (cytosol)
   Genes: Acot2 or Acot3 or Acot4 or Acot6 or Acot7 or Baat

43. Palmitoyl Coenzyme A Hydrolase, EC 3.1.2.2
   (9Z,12Z,15Z,18Z,21Z)-tetracosapentaenoyl-CoA + H2O -> (9Z,12Z,15Z,18Z,21Z)-TPA + CoA  (cytosol)
   Genes: Acot2 or Acot3 or Acot4 or Acot6 or Acot7 or Baat

44. Palmitoyl Coenzyme A Hydrolase, EC 3.1.2.2
   (6Z,9Z,12Z,15Z,18Z,21Z)-tetracosahexaenoyl-CoA + H2O -> (6Z,9Z,12Z,15Z,18Z,21Z)-THA + CoA  (cytosol)
   Genes: Acot2 or Acot3 or Acot4 or Acot6 or Acot7 or Baat

45. Palmitoyl Coenzyme A Hydrolase, EC 3.1.2.2
   (4Z,7Z,10Z,13Z,16Z,19Z)-docosahexaenoyl-CoA + H2O -> CoA + DHA  (cytosol)
   Genes: Acot2 or Acot3 or Acot4 or Acot6 or Acot7 or Baat

46. Palmitoyl Coenzyme A Hydrolase, EC 3.1.2.2
   (11Z,14Z,17Z)-eicosatrienoyl-CoA + H2O -> (11Z,14Z,17Z)-eicosatrienoic acid + CoA  (cytosol)
   Genes: Acot2 or Acot3 or Acot4 or Acot6 or Acot7 or Baat

47. Palmitoyl Coenzyme A Hydrolase, EC 3.1.2.2
   13,16,19-docosatrienoyl-CoA + H2O -> 13,16,19-docosatrienoic acid + CoA  (cytosol)
   Genes: Acot2 or Acot3 or Acot4 or Acot6 or Acot7 or Baat

48. Palmitoyl Coenzyme A Hydrolase, EC 3.1.2.2
   10,13,16,19-docosatetraenoyl-CoA + H2O -> 10,13,16,19-docosatetraenoic acid + CoA  (cytosol)
   Genes: Acot2 or Acot3 or Acot4 or Acot6 or Acot7 or Baat

49. Palmitoyl Coenzyme A Hydrolase, EC 3.1.2.2
   12,15,18,21-tetracosatetraenoyl-CoA + H2O -> 12,15,18,21-tetracosatetraenoic acid + CoA  (cytosol)
   Genes: Acot2 or Acot3 or Acot4 or Acot6 or Acot7 or Baat

50. HMR_0398, EC 3.1.2.2
   H2O + linoleoyl-CoA -> CoA + linoleate  (cytosol)
   Genes: Acot2 or Acot3 or Acot4 or Acot6 or Acot7 or Baat

51. HMR_0402, EC 3.1.2.2
   gamma-linolenoyl-CoA + H2O -> CoA + gamma-linolenate  (cytosol)
   Genes: Acot2 or Acot3 or Acot4 or Acot6 or Acot7 or Baat

52. Palmitoyl Coenzyme A Hydrolase, EC 3.1.2.2
   dihomo-gamma-linolenoyl-CoA + H2O -> CoA + dihomo-gamma-linolenate  (cytosol)
   Genes: Acot2 or Acot3 or Acot4 or Acot6 or Acot7 or Baat

53. Palmitoyl Coenzyme A Hydrolase, EC 3.1.2.2
   arachidonyl-CoA + H2O -> arachidonate + CoA  (cytosol)
   Genes: Acot2 or Acot3 or Acot4 or Acot6 or Acot7 or Baat

54. Palmitoyl Coenzyme A Hydrolase, EC 3.1.2.2
   (7Z,10Z,13Z,16Z)-docosatetraenoyl-CoA + H2O -> adrenic acid + CoA  (cytosol)
   Genes: Acot2 or Acot3 or Acot4 or Acot6 or Acot7 or Baat

55. Palmitoyl Coenzyme A Hydrolase, EC 3.1.2.2
   (9Z,12Z,15Z,18Z)-tetracosatetraenoyl-CoA + H2O -> (9Z,12Z,15Z,18Z)-TTA + CoA  (cytosol)
   Genes: Acot2 or Acot3 or Acot4 or Acot6 or Acot7 or Baat

56. Palmitoyl Coenzyme A Hydrolase, EC 3.1.2.2
   (6Z,9Z,12Z,15Z,18Z)-tetracosapentaenoyl-CoA + H2O -> (6Z,9Z,12Z,15Z,18Z)-TPA + CoA  (cytosol)
   Genes: Acot2 or Acot3 or Acot4 or Acot6 or Acot7 or Baat

57. Palmitoyl Coenzyme A Hydrolase, EC 3.1.2.2
   (4Z,7Z,10Z,13Z,16Z)-docosapentaenoyl-CoA + H2O -> (4Z,7Z,10Z,13Z,16Z)-DPA + CoA  (cytosol)
   Genes: Acot2 or Acot3 or Acot4 or Acot6 or Acot7 or Baat

58. Palmitoyl Coenzyme A Hydrolase, EC 3.1.2.2
   (11Z,14Z)-eicosadienoyl-CoA + H2O -> (11Z,14Z)-eicosadienoic acid + CoA  (cytosol)
   Genes: Acot2 or Acot3 or Acot4 or Acot6 or Acot7 or Baat

59. Palmitoyl Coenzyme A Hydrolase, EC 3.1.2.2
   (13Z,16Z)-docosadienoyl-CoA + H2O -> (13Z,16Z)-docosadienoic acid + CoA  (cytosol)
   Genes: Acot2 or Acot3 or Acot4 or Acot6 or Acot7 or Baat

60. Palmitoyl Coenzyme A Hydrolase, EC 3.1.2.2
   10,13,16-docosatrienoyl-CoA + H2O -> 10,13,16-docosatriynoic acid + CoA  (cytosol)
   Genes: Acot2 or Acot3 or Acot4 or Acot6 or Acot7 or Baat

61. HMR_3009, EC 3.1.2.2
   H2O + propanoyl-CoA -> CoA + propanoate  (peroxisome)
   Genes: Acot2 or Acot3 or Acot4 or Acot6 or Acot7 or Baat

62. Choloyl Coenzyme A Hydrolase, EC 3.1.2.27
   acetyl-CoA + H2O -> acetate + CoA  (peroxisome)
   Genes: Acot8

63. HMR_3476
   formyl-CoA + H2O -> CoA + formate  (peroxisome)

64. HMR_3477
   formyl-CoA + H2O -> CoA + formate  (cytosol)